Organism: Fadolivirus FV1/VV64. Proteins placed by automatic annotation (unreviewed entries).

Sub-pathway: L-histidine from 5-phospho-alpha-D-ribose 1-diphosphate
Step 3 of 9: phosphoribosyl-AMP cyclohydrolase (EC 3.5.4.19); phosphoribosyl-ATP diphosphatase (EC 3.6.1.31). Genes: Fadolivirus_1_414 (A0A7D3V5H9)
  1-(5-phospho-beta-D-ribosyl)-5'-AMP + H2O = 1-(5-phospho-beta-D-ribosyl)-5-[(5-phospho-beta-D-ribosylamino)methylideneamino]imidazole-4-carboxamide [RHEA:20049]
  1-(5-phospho-beta-D-ribosyl)-ATP + H2O = 1-(5-phospho-beta-D-ribosyl)-5'-AMP + diphosphate + H(+) [RHEA:22828]

Pathway: L-histidine biosynthesis (amino-acid biosynthesis) in Fadolivirus FV1/VV64.
